Corynebacterium-Pseudopelargi (paromita98/RECONSTRUCTION-OF-GENOME-SCALE-METABOLIC-MODEL): GDP-mannose biosynthesis
Organism: Corynebacterium pseudopelargi
8 reactions and 4 genes.

- D-glucose-6-phosphate <=> D-fructose-6-phosphate in the cytosol. D-glucose-6-phosphate aldose-ketose-isomerase (EC 5.3.1.9), encoded by NZ_CP033898_1_1668844_1670478.
- D-mannose-6-phosphate <=> D-fructose-6-phosphate in the cytosol. D-mannose-6-phosphate aldose-ketose-isomerase (EC 5.3.1.8), encoded by NZ_CP033898_1_1817575_1816442.
- beta-D-Glucose 6-phosphate <=> D-fructose-6-phosphate in the cytosol. beta-D-Glucose 6-phosphate ketol-isomerase (EC 5.3.1.9), encoded by NZ_CP033898_1_1668844_1670478.
- D-mannose-6-phosphate <=> D-Mannose1-phosphate in the cytosol. D-Mannose 6-phosphate 1,6-phosphomutase (EC 5.4.2.8, 2.7.5.7), encoded by NZ_CP033898_1_1819965_1818673.
- GTP + D-Mannose1-phosphate => PPi + GDP-mannose in the cytosol. GTP:alpha-D-mannose-1-phosphate guanylyltransferase (EC 2.7.7.13), encoded by NZ_CP033898_1_1822837_1821773.
- D-glucose-6-phosphate <=> beta-D-Glucose 6-phosphate in the cytosol. alpha-D-Glucose 6-phosphate ketol-isomerase (EC 5.3.1.9), encoded by NZ_CP033898_1_1668844_1670478.
- D-mannose-6-phosphate <=> 6-O-phosphonato-beta-D-fructofuranose in the cytosol. D-mannose-6-phosphate aldose-ketose-isomerase (EC 5.3.1.8), encoded by NZ_CP033898_1_1817575_1816442.
- 6-O-phosphonato-alpha-D-glucopyranose <=> 6-O-phosphonato-beta-D-fructofuranose in the cytosol. alpha-D-Glucose 6-phosphate ketol-isomerase (EC 5.3.1.9), encoded by NZ_CP033898_1_1668844_1670478.